Sec pathway in Paralcaligenes KSB-10

Genome GCF_021266465.1 (Betaproteobacteria); 8 of 9 orthologous groups present.

- SecA, Preprotein translocase subunit SecA (COG0653): LSG25_RS08065 (WP_232744158.1, 915 aa)
- SecB, Preprotein translocase subunit SecB (COG1952): LSG25_RS12440 (WP_232741244.1, 170 aa)
- SecE, Preprotein translocase subunit SecE (COG0690): LSG25_RS16215 (WP_232741925.1, 126 aa)
- SecG, Protein translocase subunit SecG (COG1314): LSG25_RS09810 (WP_232744460.1, 166 aa)
- SecY, Preprotein translocase subunit SecY (COG0201): LSG25_RS16590 (WP_232741995.1, 441 aa)
- Srp, Signal recognition particle GTPase Srp/Ffh (COG0541): LSG25_RS19100 (WP_232742449.1, 471 aa)
- FtsY, Signal recognition particle GTPase FtsY (COG0552): LSG25_RS19520 (WP_232742524.1, 377 aa)
- YidC, Membrane protein insertase Oxa1/YidC/SpoIIIJ (COG0706): LSG25_RS15915 (WP_232741877.1, 565 aa)
Not found in this genome: Oxa1 (COG1422)
